One subsystem of AGORA2 Gordonia terrae NBRC 100016, a genome-scale metabolic model of Gordonia terrae NBRC 100016, version 2.01: 17 reactions and 11 genes.
Reactions are grouped by the subsystem they have in other AGORA2 strains.

- Glyceraldehyde 3-phosphate + proton + Pyruvate => Carbon dioxide + 1-deoxy-D-xylulose 5-phosphate in the cytoplasm. 1-deoxy-D-xylulose 5-phosphate synthase (EC 4.1.3.37), encoded by 1089454.3.279.peg.
- 1-deoxy-D-xylulose 5-phosphate + proton + Nicotinamide adenine dinucleotide phosphate - reduced <=> 2-C-methyl-D-erythritol 4-phosphate + Nicotinamide adenine dinucleotide phosphate in the cytoplasm. 1-deoxy-D-xylulose reductoisomerase, reversible (EC 1.1.1.267), encoded by g.241256.CDS.653.
- 2-C-methyl-D-erythritol 4-phosphate + CTP + proton => 4-(cytidine 5-diphospho)-2-C-methyl-D-erythritol + Diphosphate in the cytoplasm. 2-C-methyl-D-erythritol 4-phosphate cytidylyltransferase (EC 2.7.7.60), encoded by g.241256.CDS.3456.
- 4-(cytidine 5-diphospho)-2-C-methyl-D-erythritol + ATP => 2-phospho-4-(cytidine 5-diphospho)-2-C-methyl-D-erythritol + ADP + proton in the cytoplasm. 4-(cytidine 5-diphospho)-2-C-methyl-D-erythritol kinase (EC 2.7.1.148), encoded by g.241256.CDS.800.
- 2-phospho-4-(cytidine 5-diphospho)-2-C-methyl-D-erythritol => 2-C-methyl-D-erythritol 2,4-cyclodiphosphate + CMP in the cytoplasm. 2-C-methyl-D-erythritol 2,4-cyclodiphosphate synthase (EC 4.6.1.12), encoded by g.241256.CDS.3656.
- 2-C-methyl-D-erythritol 2,4-cyclodiphosphate + Nicotinamide adenine dinucleotide - reduced => 1-hydroxy-2-methyl-2-(E)-butenyl 4-diphosphate + Water + Nicotinamide adenine dinucleotide in the cytoplasm. 2C-methyl-D-erythritol 2,4 cyclodiphosphate dehydratase (EC 1.17.7.1), encoded by g.241256.CDS.683.
- 1-hydroxy-2-methyl-2-(E)-butenyl 4-diphosphate + proton + Nicotinamide adenine dinucleotide - reduced => Dimethylallyl diphosphate + Water + Nicotinamide adenine dinucleotide in the cytoplasm. 1-hydroxy-2-methyl-2-(E)-butenyl 4-diphosphate reductase (dmpp) (EC 1.17.1.2), encoded by g.241256.CDS.312.
- 1-hydroxy-2-methyl-2-(E)-butenyl 4-diphosphate + proton + Nicotinamide adenine dinucleotide phosphate - reduced <=> Dimethylallyl diphosphate + Water + Nicotinamide adenine dinucleotide phosphate in the cytoplasm. 4-hydroxy-3-methylbut-2-enyl diphosphate reductase (NADP), reversible (EC 1.17.1.2), encoded by g.241256.CDS.312.
- 1-hydroxy-2-methyl-2-(E)-butenyl 4-diphosphate + proton + Nicotinamide adenine dinucleotide - reduced => Water + Isopentenyl diphosphate + Nicotinamide adenine dinucleotide in the cytoplasm. 1-hydroxy-2-methyl-2-(E)-butenyl 4-diphosphate reductase (ipdp) (EC 1.17.1.2), encoded by g.241256.CDS.312.
- 2-trans,6-trans,10-trans-geranylgeranyl diphosphate(3-) + Isopentenyl diphosphate => all-trans-Pentaprenyl diphosphate + Diphosphate in the cytoplasm. geranylgeranyltranstransferase (EC 2.5.1.81), encoded by g.241256.CDS.4644 or g.241256.CDS.1510 or g.241256.CDS.1254.
- Isopentenyl diphosphate + all-trans-Pentaprenyl diphosphate => all-trans-Hexaprenyl diphosphate + Diphosphate in the cytoplasm. trans-pentaprenyltranstransferase (EC 2.5.1.90), encoded by g.241256.CDS.1254 or g.241256.CDS.4644 or g.241256.CDS.1510.
- all-trans-Hexaprenyl diphosphate + Isopentenyl diphosphate => all-trans-Heptaprenyl diphosphate + Diphosphate in the cytoplasm. trans-hexaprenyltranstransferase (EC 2.5.1.30), encoded by g.241256.CDS.1254 or g.241256.CDS.1510 or g.241256.CDS.4644.
- all-trans-Heptaprenyl diphosphate + Isopentenyl diphosphate => all-trans-Octaprenyl diphosphate + Diphosphate in the cytoplasm. all-trans-Heptaprenyltransferase (EC 2.5.1.90), encoded by g.241256.CDS.4644 or g.241256.CDS.1510 or g.241256.CDS.1254.
- 1-hydroxy-2-methyl-2-(E)-butenyl 4-diphosphate + proton + Nicotinamide adenine dinucleotide phosphate - reduced => Water + Isopentenyl diphosphate + Nicotinamide adenine dinucleotide phosphate in the cytoplasm. isopentenyl-diphosphateNAD(P)+ oxidoreductase (EC 1.17.1.2), encoded by g.241256.CDS.312.
- 2 2-trans,6-trans,10-trans-geranylgeranyl diphosphate(3-) <=> Prephytoene diphosphate + Diphosphate in the cytoplasm. geranylgeranyltransferase (EC 2.5.1.32), encoded by g.241256.CDS.1763.
- Prephytoene diphosphate <=> Phytoene + Diphosphate in the cytoplasm. geranylgeranyltransferase (EC 2.5.1.32), encoded by g.241256.CDS.1763.
- Prephytoene diphosphate <=> 15-cis-Phytoene + Diphosphate in the cytoplasm. geranylgeranyltransferase (EC 2.5.1.32), encoded by g.241256.CDS.1763.

Subsystem: Terpenoid backbone biosynthesis